One subsystem of Frankia sp. Ccl3 (ModelSEED/ProjectNotebooks), a genome-scale metabolic model of Frankia sp.: 25 reactions and 26 genes.
The model file names no subsystems; reactions are grouped by the subsystem or pathway that their identifiers have in BiGG, VMH, KEGG or MetaCyc, so a group may be only a fragment of its pathway.

- CoA + Palmitate + ATP + H+ -> Palmitoyl-CoA + PPi + AMP in the cytosol. Palmitate:CoA ligase (AMP-forming) (EC 6.2.1.3), encoded by peg_1583 or peg_3234 or peg_3059 or peg_1574 or peg_2025 or peg_2311 or peg_3244 or peg_4157 or peg_2140 or peg_1909 or peg_1789 or peg_2944 or peg_1787 or peg_2028 or peg_1912.
- CoA + hexadecanoyl-acp <-> Palmitoyl-CoA + ACP in the cytosol. hexadecanoyl-ACP:[acyl-carrier-protein] transferase, encoded by peg_1099 or peg_1100 or peg_3439.
- ACP + Malonyl-CoA <-> CoA + Malonyl-acyl-carrierprotein- in the cytosol. malonyl-ACP:[acyl-carrier-protein] transferase (EC 2.3.1.39, 2.3.1.85, 2.3.1.86), encoded by peg_1099 or peg_1100 or peg_3439.
- Hexanoyl-ACP + Malonyl-acyl-carrierprotein- + H+ -> CO2 + ACP + 3-oxooctanoyl-acp in the cytosol. hexanoyl-[acyl-carrier protein]:malonyl-[acyl-carrier-protein] (EC 2.3.1.179, 2.3.1.180, 2.3.1.41), encoded by peg_4101.
- NADP + (R)-3-Hydroxyoctanoyl-[acyl-carrier protein] <-> NADPH + H+ + 3-oxooctanoyl-acp in the cytosol. (3R)-3-Hydroxyoctanoyl-[acyl-carrier-protein]:NADP+ oxidoreductase (EC 1.1.1.100, 2.3.1.85, 2.3.1.86), encoded by peg_4056 or peg_1222 or peg_2812 or peg_2138 or peg_2096 or peg_1878.
- Acetyl-CoA + ACP <-> CoA + Acetyl-ACP in the cytosol. acetyl-CoA:[acyl-carrier-protein] S-acetyltransferase (EC 2.3.1.179, 2.3.1.180, 2.3.1.38), encoded by peg_4101.
- Acetyl-ACP + Malonyl-acyl-carrierprotein- + H+ -> CO2 + ACP + Acetoacetyl-ACP in the cytosol. Acyl-[acyl-carrier-protein]:malonyl-[acyl-carrier-protein] (EC 2.3.1.179, 2.3.1.180, 2.3.1.41), encoded by peg_4101.
- NADP + (R)-3-Hydroxybutanoyl-[acyl-carrier protein] <-> NADPH + Acetoacetyl-ACP + H+ in the cytosol. (3R)-3-Hydroxybutanoyl-[acyl-carrier protein]:NADP+ oxidoreductase (EC 1.1.1.100, 2.3.1.85, 2.3.1.86), encoded by peg_4056 or peg_1222 or peg_2812 or peg_2138 or peg_2096 or peg_1878.
- Octanoyl-ACP + Malonyl-acyl-carrierprotein- + H+ -> CO2 + ACP + 3-oxodecanoyl-acp in the cytosol. Octanoyl-[acyl-carrier protein]:malonyl-[acyl-carrier-protein] (EC 2.3.1.179, 2.3.1.180, 2.3.1.41), encoded by peg_4101.
- NADP + (R)-3-Hydroxydecanoyl-[acyl-carrier protein] <-> NADPH + H+ + 3-oxodecanoyl-acp in the cytosol. (3R)-3-Hydroxydecanoyl-[acyl-carrier-protein]:NADP+ oxidoreductase (EC 1.1.1.100, 2.3.1.85, 2.3.1.86), encoded by peg_4056 or peg_1222 or peg_2812 or peg_2138 or peg_2096 or peg_1878.
- Myristoyl-ACP + Malonyl-acyl-carrierprotein- + H+ -> CO2 + ACP + 3-oxohexadecanoyl-acp in the cytosol. Tetradecanoyl-[acyl-carrier protein]:malonyl-[acyl-carrier-protein] (EC 2.3.1.179, 2.3.1.180, 2.3.1.41), encoded by peg_4101.
- NADP + R-3-hydroxypalmitoyl-acyl-carrierprotein- <-> NADPH + 3-oxohexadecanoyl-acp + H+ in the cytosol. (3R)-3-Hydroxypalmitoyl-[acyl-carrier-protein]:NADP+ oxidoreductase (EC 1.1.1.100, 2.3.1.85, 2.3.1.86), encoded by peg_4056 or peg_1222 or peg_2812 or peg_2138 or peg_2096 or peg_1878.
- Dodecanoyl-ACP + Malonyl-acyl-carrierprotein- + H+ -> 3-oxotetradecanoyl-acp + CO2 + ACP in the cytosol. dodecanoyl-[acyl-carrier-protein]:malonyl-[acyl-carrier-protein] (EC 2.3.1.179, 2.3.1.180, 2.3.1.41), encoded by peg_4101.
- NADP + HMA <-> 3-oxotetradecanoyl-acp + NADPH + H+ in the cytosol. (3R)-3-Hydroxytetradecanoyl-[acyl-carrier-protein]:NADP+ (EC 1.1.1.100, 2.3.1.85, 2.3.1.86), encoded by peg_4056 or peg_1222 or peg_2812 or peg_2138 or peg_2096 or peg_1878.
- Butyryl-ACP + Malonyl-acyl-carrierprotein- + H+ -> CO2 + 3-Oxohexanoyl-[acp] + ACP in the cytosol. butyryl-[acyl-carrier protein]:malonyl-[acyl-carrier-protein] (EC 2.3.1.179, 2.3.1.180, 2.3.1.41), encoded by peg_4101.
- NADP + D-3-Hydroxyhexanoyl-[acp] <-> 3-Oxohexanoyl-[acp] + NADPH + H+ in the cytosol. (3R)-3-Hydroxyhexanoyl-[acyl-carrier-protein]:NADP+ oxidoreductase (EC 1.1.1.100, 2.3.1.85, 2.3.1.86), encoded by peg_4056 or peg_1222 or peg_2812 or peg_2138 or peg_2096 or peg_1878.
- Decanoyl-ACP + Malonyl-acyl-carrierprotein- + H+ -> CO2 + 3-oxododecanoyl-acp + ACP in the cytosol. Decanoyl-[acyl-carrier protein]:malonyl-[acyl-carrier-protein] (EC 2.3.1.179, 2.3.1.180, 2.3.1.41), encoded by peg_4101.
- NADP + D-3-Hydroxydodecanoyl-[acp] <-> 3-oxododecanoyl-acp + NADPH + H+ in the cytosol. (3R)-3-Hydroxydodecanoyl-[acyl-carrier-protein]:NADP+ oxidoreductase (EC 1.1.1.100, 2.3.1.85, 2.3.1.86), encoded by peg_4056 or peg_1222 or peg_2812 or peg_2138 or peg_2096 or peg_1878.
- NADH + H+ + But-2-enoyl-[acyl-carrier protein] -> Butyryl-ACP + NAD in the cytosol. Butyryl-[acyl-carrier protein]:malonyl-CoA (EC 1.3.1.9, 2.3.1.86), encoded by peg_1875.
- NADH + (2E)-Tetradecenoyl-[acp] + H+ -> Myristoyl-ACP + NAD in the cytosol. Tetradecanoyl-[acyl-carrier protein]:malonyl-CoA (EC 1.3.1.9, 2.3.1.86), encoded by peg_1875.
- NADH + (2E)-Hexadecenoyl-[acp] + H+ -> hexadecanoyl-acp + NAD in the cytosol. Hexadecanoyl-[acyl-carrier protein]:malonyl-CoA (EC 1.3.1.9, 2.3.1.86), encoded by peg_1875.
- NADH + (2E)-Dodecenoyl-[acp] + H+ -> NAD + Dodecanoyl-ACP in the cytosol. Dodecanoyl-[acyl-carrier protein]:malonyl-CoA (EC 1.3.1.9, 2.3.1.86), encoded by peg_1875.
- (2E)-Octenoyl-[acp] + NADH + H+ -> Octanoyl-ACP + NAD in the cytosol. Octanoyl-[acyl-carrier protein]:malonyl-CoA (EC 1.3.1.9, 2.3.1.86), encoded by peg_1875.
- NADH + (2E)-Hexenoyl-[acp] + H+ -> Hexanoyl-ACP + NAD in the cytosol. Hexanoyl-[acyl-carrier protein]:malonyl-CoA (EC 1.3.1.9, 2.3.1.86), encoded by peg_1875.
- NADH + (2E)-Decenoyl-[acp] + H+ -> Decanoyl-ACP + NAD in the cytosol. Decanoyl-[acyl-carrier protein]:malonyl-CoA (EC 1.3.1.9, 2.3.1.86), encoded by peg_1875.

Subsystem: Fatty acid biosynthesis